DTMP biosynthesis via salvage pathway in Ruegeria intermedia

Class: Pyrimidine metabolism. Proteins placed by automatic annotation (unreviewed entries).

Sub-pathway: dTMP from thymine
Step 1 of 2: thymidine phosphorylase (EC 2.4.2.4); pyrimidine-nucleoside phosphorylase (EC 2.4.2.2). Genes: deoA (SAMN05444279_12645, A0A1M5AJP0)
  thymidine + phosphate = 2-deoxy-alpha-D-ribose 1-phosphate + thymine [RHEA:16037]
